Thyroid hormones production and peripheral downstream signaling effects
Organism: Sus scrofa. WikiPathways WP4746.
This pathway was inferred from Homo sapiens pathway WP4746.gpml (WP4746_r140519) with a 92.0% conversion rate.
Classified as: thyroid follicular cell; glial cell; disease pathway; congenital hypothyroidism; thyroid-stimulating hormone signaling pathway; neuron

Congenital hypothyroidism is a genetic hormonal disorder of the thyroid hormone. Due to dyshormonogenesis, the production of the thyroid hormones is impaired resulting in increased birth weight, reduced LDL breakdown, decreased lipolysis, impaired glucose metabolism and decreased body temperature. This pathway diagram shows an overview of thyroid hormones production in thyroid gland and their relevant downstream signaling. Genes affected by mutations leading to congenital hypothyroidism are colored red.

Interactions (the order is not curated; it follows the arrows of the diagram):
1. SHH stimulates DIO3 (PMID 17720805)
2. Hypoxia stimulates DIO3 (PMID 18259611)
3. SHH -| DIO2 (PMID 17720805)
4. [Inflammation] stimulates DIO2 (PMID 22353746)
5. Cold or overfeeding stimulates vesicle
6. vesicle stimulates Norepinephrine (PMID 26482876, 28448947)
7. Norepinephrine -> Norepinephrine
8. Norepinephrine binds Beta-3 AR (ADRB3) (PMID 28448947)
9. Beta-3 AR (ADRB3) stimulates ADCY3 (PMID 28448947)
10. ADCY3 stimulates cAMP (PMID 15964803)
11. cAMP binds PRKACA (PMID 15964803)
12. PRKACA stimulates CREB3 [nucleus] (PMID 15964803)
13. PRKACA stimulates MAP4K5 (PMID 15964803)
14. PRKACA stimulates JMJD1B (KDM3B) [nucleus]
15. PRKACA stimulates PLIN1 [vesicle] (PMID 24872083)
16. PRKACA stimulates NHSL1 [vesicle] (PMID 24872083)
17. CREB3 [nucleus] stimulates PRDM16:ZNF516:KDM1A complex (PMID 27693079)
18. MAP4K5 stimulates MAPKAPK3 (PMID 15964803)
19. MAPKAPK3 stimulates MAPK14 (PMID 15964803)
20. MAPK14 stimulates PPARGC1A [nucleus] (PMID 21317437)
21. MAPK14 stimulates ATF2 [nucleus] (PMID 21317437)
22. PPARGC1A [nucleus] stimulates UCP1 [nucleus] (PMID 27693079)
23. UCP1 [nucleus] -> UCP1 [mitochondria] (PMID 25390014)
24. UCP1 [mitochondria] -> Heat production in brown AT [mitochondria] (PMID 25390014)
25. UCP1 [mitochondria] -> H⁺ [mitochondria]
26. ATF2 [nucleus] stimulates PRDM16:ZNF516:KDM1A complex (PMID 27693079)
27. ATF2 [nucleus] stimulates UCP1 [nucleus]
28. ATF2 [nucleus] stimulates PPARGC1A [nucleus] (catalysed by SIRT6 [nucleus]; PMID 28723567)
29. ATF2 [nucleus] stimulates FGF21 [nucleus] (PMID 21317437)
30. FGF21 [nucleus] -> FGF21 (PMID 27681418)
31. FGF21 binds FGFR1:KLB complex (PMID 27681418)
32. FGFR1:KLB complex stimulates FRS2 (PMID 27681418)
33. FRS2 binds GRB2 (PMID 27681418)
34. GRB2 stimulates HRAS (PMID 27681418)
35. HRAS stimulates RPS6KA6 (PMID 27681418)
36. RPS6KA6 -| TSC2:TSC1 complex (PMID 27681418)
37. TSC2:TSC1 complex -| RHEB (PMID 27681418)
38. RHEB stimulates RPTOR:MLST8:MTOR complex (PMID 27681418)
39. RPTOR:MLST8:MTOR complex stimulates RPS6KB1 (PMID 27681418)
40. RPS6KB1 stimulates RPS6 (PMID 27681418)
41. RPS6 stimulates UCP1 [nucleus] (PMID 27681418)
42. RPS6 stimulates FGF21 [nucleus] (PMID 27681418)
43. JMJD1B (KDM3B) [nucleus] is linked to ACTL6B [nucleus] (PMID 27693079)
44. PLIN1 [vesicle] stimulates NHSL1 [vesicle]
45. ZNF516 [nucleus] stimulates UCP1 [nucleus] (PMID 27693079)
46. TG [vesicle] stimulates DG [vesicle] + FFA (catalysed by PNPLA2 [vesicle]; PMID 24872083)
47. DG [vesicle] stimulates MG + FFA (catalysed by NHSL1 [vesicle]; PMID 24872083)
48. MG stimulates Glycerol + FFA (catalysed by MGLL; PMID 24872083)
49. Glycerol binds AQP7 (PMID 24463099)
50. AQP7 -> To liver (PMID 24463099)
51. PPARG:ACTL6B complex stimulates UCP1 [nucleus] (PMID 27693079)
52. SECISBP2L:tRNAsec complex drives transcription or translation of Production of DIO1, DIO2 and DIO3 (PMID 21511232)
53. FFA stimulates UCP1 [mitochondria] (PMID 25390014)
54. FFA binds [TCA cycle] [mitochondria] (PMID 25390014)
55. [TCA cycle] [mitochondria] stimulates [Oxidative phosphorylation] [mitochondria] (PMID 25390014)
56. [Oxidative phosphorylation] [mitochondria] -> H⁺ [mitochondria] (PMID 25390014)
57. H⁺ [mitochondria] binds UCP1 [mitochondria]
58. ANP binds NPR1 (PMID 24820868)
59. NPR1 stimulates cGMP (PMID 24820868)
60. cGMP binds PRKG2 (PMID 24820868)
61. PRKG2 stimulates PLIN1 [vesicle] (PMID 24872083)
62. PRKG2 stimulates NHSL1 [vesicle] (PMID 24872083)
63. PRKG2 stimulates MAPK14 (PMID 24820868)
64. AKT1S1 -| RPTOR:MLST8:MTOR complex (PMID 27681418)
65. BNP binds NPR1 (PMID 24820868)
66. Na⁺ binds SLC5A5
67. SLC5A5 -> Na⁺
68. SLC5A5 -> iodide (PMID 19196800)
69. iodide binds SLC26A4 (PMID 19196800)
70. SLC26A4 -> iodide (PMID 19196800)
71. iodide binds TG bound MIT and DIT (PMID 20167242)
72. TG bound MIT and DIT binds TG bound MIT, DIT, T3 and T4 (PMID 20167242)
73. TG bound MIT, DIT, T3 and T4 -> TG bound MIT, DIT, T3 and T4 [vesicle] (PMID 20167242)
74. TG bound MIT, DIT, T3 and T4 [vesicle] cleaves DIT (PMID 20167242)
75. TG bound MIT, DIT, T3 and T4 [vesicle] cleaves T4 (PMID 20167242)
76. TG bound MIT, DIT, T3 and T4 [vesicle] cleaves T3 (PMID 20167242)
77. DIT cleaves iodide (catalysed by IYD; PMID 20167242)
78. iodide -> iodide
79. T4 => T3 (catalysed by DIO2, DIO1; PMID 27351946)
80. T4 binds SLC16A2 (PMID 8222576)
81. T3 binds SLC16A2 (PMID 8222576)
82. SLC16A2 -> Albumin bound T3
83. SLC16A2 -> Albumin bound T4
84. Glutathione metabolism -> NADPH (PMID 27449104)
85. NADPH => NADP+
86. oxygen => H2O2
87. H2O2 binds TG bound MIT and DIT (catalysed by TPO; PMID 20167242)
88. iodide binds SLC5A5 (PMID 19196800)
89. SOS1 binds GRB2 (PMID 27681418)
90. MIT cleaves iodide (catalysed by IYD; PMID 20167242)
91. THRA binds RXRA:T3:THRB complex (PMID 17574003, 18329679)
92. RXRA:T3:THRB complex stimulates Wnt (WNT4) [nucleus] (PMID 11533250)
93. RXRA:T3:THRB complex stimulates NOTCH1 [nucleus] (PMID 25330987)
94. Wnt (WNT4) [nucleus] -> [Wnt signaling] [nucleus] (PMID 11533250)
95. [Wnt signaling] [nucleus] -> Cell proliferation [nucleus] (PMID 11533250)
96. NOTCH1 [nucleus] -> [NOTCH signaling] [nucleus] (PMID 25330987)
97. [NOTCH signaling] [nucleus] -> Cell differentiation [nucleus] (PMID 25330987)
98. THRB stimulates PIK3CA
99. THRB binds RXRA:T3:THRB complex
100. PIK3CA stimulates PIP3 (PMID 18329679)
101. PIP3 stimulates AKT3 (PMID 18329679)
102. AKT3 -| GSK3B (PMID 18467435)
103. AKT3 stimulates MDM2 (PMID 18329679)
104. AKT3 -| TSC2 (PMID 12172553)
105. AKT3 stimulates COMMD6 (TBC1D4) (PMID 15971998)
106. AKT3 stimulates PFKFB2 (PMID 28235572)
107. AKT3 -| BAD (PMID 9346240)
108. AKT3 -| FOXO1 (PMID 21440011)
109. AKT3 -| CASP9 (PMID 31076567)
110. GSK3B -| CTNNB1 (PMID 18467435)
111. CTNNB1 stimulates Wnt (WNT4) [nucleus] (PMID 11533250)
112. MDM2 -| TP53 (PMID 18329679)
113. TP53 -> [Cell cycle arrest] (PMID 18329679)
114. TSC2 -| RHEB (PMID 12172553)
115. RHEB stimulates MTOR (PMID 12172553)
116. MTOR -> [Cell growth, proliferation and protein synthesis] (PMID 12172553)
117. COMMD6 (TBC1D4) -> [Glucose transport] (PMID 15971998)
118. PFKFB2 -> [Glucose metabolism] (PMID 28235572)
119. BAD -> [Cell survival] (PMID 9346240, 21440011)
120. FOXO1 -> [Cell survival] (PMID 9346240, 21440011)
121. CASP9 -> [Cell survival] (PMID 9346240, 21440011)
122. TTR bound T4 -> T4
123. TTR bound T4 -> T4 (PMID 29997323)
124. T4 binds SLCO1C1 (PMID 17574010)
125. SLCO1C1 -> T4 (PMID 17574010)
126. T4 => T3 (catalysed by DIO2; PMID 17574010)
127. T3 binds THRA:RXRA:T3 complex (PMID 17574010)
128. THRA:RXRA:T3 complex stimulates Proliferative signalling
129. T4 binds ITGB3:ITGAV complex (PMID 20051527)
130. ITGB3:ITGAV complex stimulates HRAS (PMID 18329679)
131. ITGB3:ITGAV complex stimulates PLC (PMID 18329679)
132. HRAS stimulates RAF1 (PMID 18329679)
133. RAF1 stimulates MAP2K1 (PMID 18329679)
134. MAP2K1 stimulates MAPK1 (PMID 18329679)
135. MAPK1 binds RXRA:T3:THRB complex
136. PLC stimulates IP3
137. PLC stimulates DAG [endoplasmic reticulum] (PMID 18329679)
138. IP3 stimulates ITPR2 [endoplasmic reticulum] (PMID 18329679)
139. ITPR2 [endoplasmic reticulum] stimulates Ca²⁺ (PMID 18329679)
140. Ca²⁺ stimulates PKC (PMID 18329679)
141. PKC stimulates MAPK1 (PMID 18329679)
142. DAG [endoplasmic reticulum] binds PKC (PMID 18329679)
143. TTR bound T3 -> T3 (PMID 17574010)
144. TTR bound T3 -> T3 (PMID 29997323)
145. T3 binds SLC16A2 (PMID 17574010)
146. SLC16A2 -> T3 (PMID 17574010)
147. T3 => T2 (catalysed by DIO3; PMID 17574010)
148. THRA:RXRA:T3 complex stimulates Proliferative signalling (PMID 17574010)
149. T3 binds SLC16A2
150. T3 binds SLC16A2 [vesicle]
151. SLC16A2 -| MC4R (PMID 29997323)
152. SLC16A2 stimulates AGRP:NPY complex (PMID 29997323)
153. SLC16A2 -| Hypothalamic AMPK (PMID 20802499)
154. SLC16A2 stimulates [mTOR]
155. MC4R stimulates PVN [vesicle]
156. PVN [vesicle] stimulates TRH (PMID 29997323)
157. TRH stimulates Anterior pituitary [vesicle] (PMID 29997323)
158. Anterior pituitary [vesicle] -> TSHB (PMID 21448409)
159. TSHB stimulates TSHR (PMID 21448409)
160. TSHR stimulates ADCY8 (PMID 20378719)
161. TSHR stimulates PLC (PMID 20378719)
162. ADCY8 stimulates cAMP (PMID 20378719)
163. cAMP binds PRKACA (PMID 20378719)
164. PRKACA stimulates TTF1 [nucleus] (PMID 11149600)
165. PRKACA stimulates TTF2 [nucleus] (PMID 16428285)
166. TTF1 [nucleus] -> Growth Differentiation TH production [nucleus]
167. Growth Differentiation TH production [nucleus] drives transcription or translation of TG (PMID 16870170)
168. TG binds TG bound MIT and DIT (PMID 20167242)
169. TTF2 [nucleus] -> Growth Differentiation TH production [nucleus]
170. PLC stimulates DAG (PMID 20378719)
171. PLC stimulates IP3 (PMID 17666482)
172. DAG binds PKC (PMID 20378719)
173. PKC stimulates PAX8 [nucleus] (PMID 28322461)
174. PKC stimulates CREB3 [nucleus] (PMID 17452290)
175. PKC stimulates DUOX2 (PMID 21683758)
176. PAX8 [nucleus] -> Growth Differentiation TH production [nucleus]
177. CREB3 [nucleus] -> Growth Differentiation TH production [nucleus]
178. IP3 binds ITPR2 [endoplasmic reticulum] (PMID 17666482)
179. ITPR2 [endoplasmic reticulum] stimulates Ca²⁺ (PMID 17666482)
180. Ca²⁺ is required for DUOX2 (PMID 21683758)
181. AGRP:NPY complex -| MC4R (PMID 29997323)
182. Hypothalamic AMPK -| Norepinephrine (PMID 20802499)
183. [mTOR] -| POMC [vesicle] (PMID 29997323)
184. POMC [vesicle] stimulates MC4R (PMID 29997323)
185. SLC16A2 [vesicle] -> T3 [vesicle]
186. T3 [vesicle] -| Anterior pituitary [vesicle]
187. T3 binds SLC16A10 (PMID 23045339)
188. T3 binds ITGB3:ITGAV complex (PMID 20051527)
189. SLC16A10 -> T3:THRA complex (PMID 23045339)
190. SLC16A10 -> T3:THRB complex (PMID 23045339)
191. ITGB3:ITGAV complex stimulates SRC (PMID 18329679)
192. SRC stimulates PIK3CA (PMID 18329679)
193. TBG bound T4 -> T4 (PMID 29997323)
194. T4 binds SLC16A2 (PMID 29997323)
195. SLC16A2 -> T4 (PMID 29997323)
196. T4 => T3 (catalysed by DIO2; PMID 27351946)
197. T3 binds THRA:RXRA:T3 complex
198. THRA:RXRA:T3 complex stimulates MAFA (PMID 26207953)
199. MAFA stimulates B cell maturation (PMID 26207953)
200. B cell maturation -> Insulin secretion (PMID 26207953)
201. Insulin secretion -| TSHR (PMID 26207953)
202. TBG bound T3 -> T3 (PMID 29997323)
203. T3 binds SLC16A2 (PMID 29997323)
204. SLC16A2 binds THRA:RXRA:T3 complex (PMID 29997323)
205. cAMP binds PRKACA (PMID 22653837)
206. PRKACA stimulates MAP2K1 (PMID 22653837)

Genes and proteins (92): POMC, PRKG2, TBC1D4, SLC26A4, PRDM16, ATF2, PAX8, NOTCH1, DIO1, FGF21, SLC16A2, ZNF516, GRB2, ADCY3, TSC2, RPS6KB1, ITGB3, CREB3, RHEB, MDM2, MAPKAPK3, MAFA, FOXO1, GSK3B, RPS6, SHH, NPR1, PPARG, THRA, SLCO1C1, CTNNB1, MAP4K5, TSHR, UCP1, NHSL1, PKC, MAP2K1, BAD, TTF1, MAPK1, SECISBP2L, WNT4, HRAS, FRS2, AKT3, TG, AGRP, KDM3B, RAF1, PLIN1, AQP7, TSC1, MAPK14, MGLL, ITGAV, SLC16A10, ITPR2, DUOXA2, RPTOR, SIRT6, SRC, MLST8, TPO, SLC5A5, FGFR1, TSHB, KDM1A, PFKFB2, PNPLA2, IYD, AKT1S1, DUOX2, PRKACA, KLB, RXRA, MC4R, CASP9, ADCY8, MTOR, PPARGC1A, ADRB3, TTF2, TRH, ACTL6B, PIK3CA, TP53, THRB, SOS1, RPS6KA6, NPY, DIO2, DIO3

Metabolites: iodide, T3, MIT, T4, DAG, Norepinephrine, TBG bound T4, NADP+, TG, cAMP, H⁺, IP3, FFA, tRNAsec, Na⁺, PIP3, H2O2, NADPH, cGMP, Albumin bound T4, TTR bound T4, Glycerol, oxygen, Hypothalamic AMPK, Ca²⁺, TBG bound T3, Albumin bound T3, TTR bound T3, DG, MG, T2, DIT

Linked pathways: Cell cycle arrest; Cell survival; mTOR; Glucose transport; MAPK signalling; Cell growth, proliferation and protein synthesis; NOTCH signaling; TCA cycle; Wnt signaling; Inflammation; Oxidative phosphorylation; Glucose metabolism
Diagram labels: Legend; Nodes; Translocation; Nucleus; mim-inhibition; Gene product; Data node for a gene or its product; Hypothalamus; Preoptic area; AHN; mim-catalyzation; TRE; Data node for a metabolite; Metabolite; mim-conversion; mim-stimulation; mim-binding; Glial cell; Pathway; Data node for a pathway; Neuron; ARC; mim-cleavage; Sympathetic nervous system; Gs stimulation; phosphorylation; Lipid droplet; Lipolysis; Gq stimulation; FFA; Apical membrane; Spontaneous crosslinking; Basal membrane; Adipose tissue; Proteolytic cleavage; Endocytose; Thyroid follicular cell; Follicular lumen; Blood; Pancreas; Liver
References:
- Rokita SE et al. (2010) Efficient use and recycling of the micronutrient iodide in mammals. Biochimie. PMID 20167242
- Mîinea CP et al. (2005) AS160, the Akt substrate regulating GLUT4 translocation, has a functional Rab GTPase-activating protein domain. Biochem J. PMID 15971998
- Frühbeck G et al. (2014) Regulation of adipocyte lipolysis. Nutr Res Rev. PMID 24872083
- Zhang X et al. (2011) Akt, FoxO and regulation of apoptosis. Biochim Biophys Acta. PMID 21440011
- Davis PJ et al. (2008) Promotion by thyroid hormone of cytoplasm-to-nucleus shuttling of thyroid hormone receptors. Steroids. PMID 18329679
- López M et al. (2010) Hypothalamic AMPK and fatty acid metabolism mediate thyroid regulation of energy balance. Nat Med. PMID 20802499
- Miller LD et al. (2001) Silencing of Wnt signaling and activation of multiple metabolic pathways in response to thyroid hormone-stimulated cell proliferation. Mol Cell Biol. PMID 11533250
- Villarroya F et al. (2017) Transcriptional regulation of the uncoupling protein-1 gene. Biochimie. PMID 27693079
- Inoki K et al. (2002) TSC2 is phosphorylated and inhibited by Akt and suppresses mTOR signalling. Nat Cell Biol. PMID 12172553
- Dentice M et al. (2007) Sonic hedgehog-induced type 3 deiodinase blocks thyroid hormone action enhancing proliferation of normal and malignant keratinocytes. Proc Natl Acad Sci U S A. PMID 17720805
- Cvoro A et al. (2015) A thyroid hormone receptor/KLF9 axis in human hepatocytes and pluripotent stem cells. Stem Cells. PMID 25330987
- Datta SR et al. (1997) Akt phosphorylation of BAD couples survival signals to the cell-intrinsic death machinery. Cell. PMID 9346240
- Zois NE et al. (2014) Natriuretic peptides in cardiometabolic regulation and disease. Nat Rev Cardiol. PMID 24820868
- Contreras C et al. (2017) Traveling from the hypothalamus to the adipose tissue: The thermogenic pathway. Redox Biol. PMID 28448947
- Cheng AW et al. (2012) DIO2 modifies inflammatory responses in chondrocytes. Osteoarthritis Cartilage. PMID 22353746
- Mariotta L et al. (2012) T-type amino acid transporter TAT1 (Slc16a10) is essential for extracellular aromatic amino acid homeostasis control. J Physiol. PMID 23045339
- Calebiro D et al. (2010) Imaging of persistent cAMP signaling byinternalized G protein-coupled receptors. J Mol Endocrinol. PMID 20378719
- Song Y et al. (2007) Roles of hydrogen peroxide in thyroid physiology and disease. J Clin Endocrinol Metab. PMID 17666482
- Aguayo-Mazzucato C et al. (2015) MAFA and T3 Drive Maturation of Both Fetal Human Islets and Insulin-Producing Cells Differentiated From hESC. J Clin Endocrinol Metab. PMID 26207953
- Mao LM et al. (2007) Protein kinase C-regulated cAMP response element-binding protein phosphorylation in cultured rat striatal neurons. Brain Res Bull. PMID 17452290
- Simonides WS et al. (2008) Hypoxia-inducible factor induces local thyroid hormone inactivation during hypoxic-ischemic disease in rats. J Clin Invest. PMID 18259611
- Fernandez-Marcos PJ et al. (2016) NADPH: new oxygen for the ROS theory of aging. Oncotarget. PMID 27449104
- Minard AY et al. (2016) mTORC1 Is a Major Regulatory Node in the FGF21 Signaling Network in Adipocytes. Cell Rep. PMID 27681418
- Houddane A et al. (2017) Role of Akt/PKB and PFKFB isoenzymes in the control of glycolysis, cell proliferation and protein synthesis in mitogen-stimulated thymocytes. Cell Signal. PMID 28235572
- Ahad F et al. . PMID 21448409
- Rivolta CM et al. (2006) Molecular advances in thyroglobulin disorders. Clin Chim Acta. PMID 16870170
- Spirli C et al. (2012) Cyclic AMP/PKA-dependent paradoxical activation of Raf/MEK/ERK signaling in polycystin-2 defective mice treatedwith sorafenib. Hepatology. PMID 22653837
- Bizhanova A et al. (2009) Minireview: The sodium-iodide symporter NIS and pendrin in iodide homeostasis of the thyroid. Endocrinology. PMID 19196800
- Lebeck J (2014) Metabolic impact of the glycerol channelsAQP7 and AQP9 in adipose tissue and liver. J Mol Endocrinol. PMID 24463099
- Song H et al. (2006) Bifurcation and singularity analysis of a molecular network for the induction of long-term memory. Biophys J. PMID 16428285
- Gałecka E et al. (2016) Polymorphisms of iodothyronine deiodinases (DIO1, DIO3) genes are not associated with recurrent depressive disorder. Pharmacol Rep. PMID 27351946
- Hondares E et al. (2011) Thermogenic activation induces FGF21 expression and release in brown adipose tissue. J Biol Chem. PMID 21317437
- Yao L et al. . PMID 28723567
- Chen J et al. (2019) A functional CRISPR/Cas9 screen identifies kinases that modulate FGFR inhibitor response in gastric cancer. Oncogenesis. PMID 31076567
- Mao LM et al. . PMID 15
- Huang H et al. (2017) Iodinated TG in Thyroid Follicular Lumen Regulates TTF-1 and PAX8 Expression via TSH/TSHR Signaling Pathway. J Cell Biochem. PMID 28322461
- Kouidhi S et al. (2018) Integrating Thyroid Hormone Signaling in Hypothalamic Control of Metabolism: Crosstalk Between Nuclear Receptors. Int J Mol Sci. PMID 29997323
- Robidoux J et al. (2005) Selective activation of mitogen-activated protein (MAP) kinase kinase 3 and p38alpha MAP kinase is essential for cyclic AMP-dependent UCP1 expression in adipocytes. Mol Cell Biol. PMID 15964803
- Schakman O et al. (2008) Role of Akt/GSK-3beta/beta-catenin transduction pathway in the muscle anti-atrophy action of insulin-like growth factor-I in glucocorticoid-treated rats. Endocrinology. PMID 18467435
- Schwartz CE et al. . PMID 17574010
- Bartalena L et al. (1993) Thyroid hormone transport proteins. Clin Lab Med. PMID 8222576
- Fenzl A et al. (2014) Brown adipose tissue and thermogenesis. Horm Mol Biol Clin Investig. PMID 25390014
- Oetting A et al. (2007) New insights into thyroid hormone action. Best Pract Res Clin Endocrinol Metab. PMID 17574003
- Dumitrescu AM et al. (2011) Inherited defects of thyroid hormone metabolism. Ann Endocrinol (Paris). PMID 21511232
- Massart C et al. (2011) Cell biology of H2O2 generation in the thyroid: investigation of the control of dual oxidases (DUOX) activity in intact ex vivo thyroid tissue and cell lines. Mol Cell Endocrinol. PMID 21683758
- Kooijman S et al. (2015) Neuronal Control of Brown Fat Activity. Trends Endocrinol Metab. PMID 26482876
- Feliciello A et al. (2000) Thyroid transcription factor 1 phosphorylation is not required for protein kinase A-dependent transcription of the thyroglobulin promoter. Cell Growth Differ. PMID 11149600
- Cheng SY et al. (2010) Molecular aspects of thyroid hormone actions. Endocr Rev. PMID 20051527